Organism: Oropetium thomaeum
Source: MapMan bin assignment (PLAZA 5.0)

Genes assigned to this bin (1):
- Ot_Chr6_g01848

MapMan bin: Lipid metabolism > fatty acid biosynthesis > plastidial fatty acid synthase (ptFAS) system > ketoacyl-ACP synthase (ptKAS) activities > ketoacyl-ACP synthase III
Identifier: 5.1.4.2.3
Parent bin: Lipid metabolism > fatty acid biosynthesis > plastidial fatty acid synthase (ptFAS) system > ketoacyl-ACP synthase (ptKAS) activities
